Tetrahydrofolate interconversion in Rhipicephalus pulchellus

Class: One-carbon metabolism. Proteins placed by automatic annotation (unreviewed entries).

Member: glycine hydroxymethyltransferase (EC 2.1.2.1). Genes: L7LUH9, L7MF33, L7MJQ0
  (6R)-5,10-methylene-5,6,7,8-tetrahydrofolate + glycine + H2O = (6S)-5,6,7,8-tetrahydrofolate + L-serine [RHEA:15481]
Other members. Genes: L7LX77, L7MCX5
